tRNA modification in Gloeomargaritales cyanobacterium VI4D9

Genome GCA_022206215.1 (Cyanobacteriota); 37 of 67 orthologous groups present.

- DusA, tRNA-dihydrouridine synthase (COG0042; EC 1.3.1.91): LQF76_13200 (WAS04954.1, 345 aa)
- MiaA, tRNA A37 N6-isopentenylltransferase MiaA (COG0324; EC 2.5.1.75): LQF76_01875 (WAS05664.1, 296 aa)
- MiaB, tRNA A37 methylthiotransferase MiaB (COG0621; EC 2.8.4.3): LQF76_10370 (WAS04426.1, 438 aa), LQF76_14565 (WAS05215.1, 450 aa)
- TsaB, tRNA A37 threonylcarbamoyladenosine modification protein TsaB (COG1214): LQF76_05975 (WAS06426.1, 194 aa)
- TsaC, tRNA A37 threonylcarbamoyladenosine synthetase subunit TsaC/SUA5/YrdC (COG0009; EC 2.7.7.87): LQF76_10055 (WAS04372.1, 186 aa)
- TsaD, tRNA A37 threonylcarbamoyltransferase TsaD (COG0533; EC 2.3.1.234): LQF76_12160 (WAS04757.1, 345 aa)
- TsaE, tRNA A37 threonylcarbamoyladenosine biosynthesis protein TsaE (COG0802): LQF76_04685 (WAS06191.1, 156 aa)
- TrmB, tRNA G46 N7-methylase TrmB (COG0220; EC 2.1.1.33): LQF76_08855 (WAS04143.1, 208 aa), LQF76_14875 (WAS05270.1, 501 aa)
- TrmD, tRNA G37 N-methylase TrmD (COG0336; EC 2.1.1.228): LQF76_06620 (WAS06549.1, 221 aa)
- MnmA, tRNA U34 2-thiouridine synthase MnmA/TrmU, contains the PP-loop ATPase domain (COG0482; EC 2.8.1.13): LQF76_06875 (WAS06600.1, 368 aa)
- MnmC, tRNA U34 5-methylaminomethyl-2-thiouridine-forming methyltransferase MnmC (COG4121; EC 2.1.1.61): LQF76_04640 (WAS06182.1, 241 aa)
- MnmE, tRNA U34 5-carboxymethylaminomethyl modifying GTPase MnmE/TrmE (COG0486): LQF76_11915 (WAS04713.1, 455 aa)
- MnmG, tRNA U34 5-carboxymethylaminomethyl modifying enzyme MnmG/GidA (COG0445): LQF76_07745 (WAS03933.1, 628 aa)
- PcnB, tRNA nucleotidyltransferase/poly(A) polymerase (COG0617; EC 2.7.7.72): LQF76_04265 (WAS06114.1, 425 aa), LQF76_06955 (WAS06612.1, 419 aa)
- QueA, S-adenosylmethionine:tRNA-ribosyltransferase-isomerase (queuine synthetase) (COG0809; EC 2.4.99.17): LQF76_08440 (WAS04064.1, 366 aa)
- QueC, 7-cyano-7-deazaguanine synthase (queuosine biosynthesis) (COG0603; EC 6.3.4.20): LQF76_05640 (WAS06364.1, 229 aa)
- QueD, 6-pyruvoyl-tetrahydropterin synthase (COG0720; EC 4.1.2.50): LQF76_01630 (WAS05615.1, 288 aa)
- QueE, 7-carboxy-7-deazaguanine synthase NrdG/QueE (COG0602; EC:4.3.99.3): LQF76_00165 (WAS05342.1, 251 aa)
- QueFC, NADPH-dependent 7-cyano-7-deazaguanine reductase QueF, C-terminal domain (COG0780; EC 1.7.1.13): LQF76_15060 (WAS05307.1, 142 aa)
- QueG, Epoxyqueuosine reductase QueG (queuosine biosynthesis) (COG1600; EC 1.17.99.6): LQF76_06780 (WAS06581.1, 305 aa)
- SpoU, tRNA G18 (ribose-2'-O)-methylase SpoU (COG0566; EC 2.1.1.34): LQF76_06960 (WAS06613.1, 305 aa), LQF76_08305 (WAS04037.1, 261 aa)
- TadA, tRNA(Arg) A34 adenosine deaminase TadA (COG0590; EC 3.5.4.33): LQF76_10290 (WAS04411.1, 144 aa), LQF76_12950 (WAS04905.1, 155 aa)
- RluF, tRNA(Tyr)-35 pseudouridylate synthase RluF (COG1187): LQF76_08160 (WAS04009.1, 194 aa), LQF76_08245 (WAS04026.1, 240 aa)
- Tgt, Queuine/archaeosine tRNA-ribosyltransferase (COG0343; EC 2.4.2.29): LQF76_07130 (WAS06645.1, 348 aa), LQF76_07165 (WAS06652.1, 366 aa)
- TilS, tRNA(Ile)-lysidine synthase TilS/MesJ or tRNA-C32 2-thiocytidine synthase TtcA (COG0037; EC 6.3.4.19;EC 2.8.1.-): LQF76_05475 (WAS06334.1, 346 aa)
- Trm4, tRNA-C34 or C48 C5-methylase Trm4/Trm9 (COG0144; EC:2.1.1.229;EC 2.1.1.-): LQF76_00320 (WAS05369.1, 460 aa), LQF76_09460 (WAS04257.1, 318 aa)
- TrmA, tRNA/tmRNA/rRNA uracil-C5-methylase, TrmA/RlmC/RlmD family (COG2265; EC 2.1.1.35;EC 2.1.1.189;EC 2.1.1.190): LQF76_13485 (WAS05010.1, 454 aa)
- TrmFO, Folate-dependent tRNA-U54 methylase TrmFO/GidA (COG1206; EC 2.1.1.74): LQF76_09170 (WAS04200.1, 443 aa)
- TrmJ, tRNA-C32,U32 (ribose-2'-O)-methylase TrmJ or a related methyltransferase (COG0565; EC 2.1.1.200): LQF76_08505 (WAS04077.1, 237 aa)
- Dcm, tRNA-C38 C5-methylase DNMT2/TRDMT1 (COG0270; EC 2.1.1.204): LQF76_02320 (WAS05750.1, 392 aa), LQF76_04755 (WAS06702.1, 368 aa)
- CmoM, tRNA-U34 5-carboxymethoxyuridine methylase CmoM (COG2227; EC:2.1.1.-): LQF76_00615 (WAS05426.1, 240 aa), LQF76_02455 (WAS05776.1, 111 aa), LQF76_02625 (WAS05807.1, 425 aa), LQF76_02710 (WAS05823.1, 313 aa), LQF76_03245 (WAS05924.1, 264 aa), LQF76_06185 (WAS06465.1, 281 aa), LQF76_07645 (WAS03913.1, 398 aa), LQF76_07965 (WAS03976.1, 252 aa), LQF76_10880 (WAS04521.1, 451 aa), LQF76_10885 (WAS04522.1, 437 aa)
- TapT, tRNA-U47 aminocarboxypropyltransferase TapT (COG1187; EC:2.5.1.25): LQF76_08160 (WAS04009.1, 194 aa), LQF76_08245 (WAS04026.1, 240 aa)
- TrmL, tRNA(Leu) C34 or U34 (ribose-2'-O)-methylase TrmL, contains SPOUT domain (COG0219; EC 2.1.1.207): LQF76_08255 (WAS04028.1, 160 aa)
- TrmN6, tRNA1(Val) A37 N6-methylase TrmN6 (COG4123; EC 2.1.1.223): LQF76_03540 (WAS05976.1, 207 aa)
- TrmR, tRNA 5-hydroxyU34 O-methylase TrmR/YrrM (COG4122; EC 2.1.1.-): LQF76_06815 (WAS06588.1, 222 aa)
- TruA, tRNA-U38,U39,U40 pseudouridine synthase TruA (COG0101; EC 5.4.99.12): LQF76_02995 (WAS05876.1, 264 aa)
- TruB, tRNA-U55 pseudouridine synthase TruB (COG0130; EC 5.4.99.25): LQF76_04300 (WAS06120.1, 298 aa)
Not found in this genome: MiaE (COG4445), TcdA (COG1179), Bud32 (COG3642), Pcc1 (COG2892), Trm11 (COG1041), CCA1 (COG1746), Cgi121 (COG1617), Gcd14 (COG2519), Pus10 (COG1258), SEN2 (COG1676), SelU (COG2603), Tan1 (COG1818), Thg1 (COG4021), TiaS (COG1571), TmcA (COG1444), TmcAL (COG1323), Trl1 (COG5324), Trm5 (COG2520), Trm7 (COG0293), CmoB (COG0500), TrmK (COG2384), TrmO (COG1720), TrmY (COG1901), Trm1 (COG1867), Trm10 (COG2419), Trm14 (COG0116), TruD (COG0585), Tyw1 (COG0731), Tyw3 (COG1590),  (COG2117)
